UMP biosynthesis via de novo pathway in Carpediemonas membranifera

Class: Pyrimidine metabolism. Proteins placed by automatic annotation (unreviewed entries).

Other members. Genes: J8273_8498 (A0A8J6AZR1)
